Organism: Streptomyces hoynatensis. Proteins placed by automatic annotation (unreviewed entries).

Sub-pathway: L-glutamate 5-semialdehyde from L-glutamate
Step 1 of 2: glutamate 5-kinase (EC 2.7.2.11). Genes: proB (D7294_29750, A0A3A9YIV3)
  L-glutamate + ATP = L-glutamyl 5-phosphate + ADP [RHEA:14877]
Step 2 of 2: glutamate-5-semialdehyde dehydrogenase (EC 1.2.1.41). Genes: proA (D7294_29740, A0A3A9YJ90)
  L-glutamate 5-semialdehyde + phosphate + NADP(+) = L-glutamyl 5-phosphate + NADPH + H(+) [RHEA:19541]

Sub-pathway: L-proline from L-glutamate 5-semialdehyde
Step 1 of 1: pyrroline-5-carboxylate reductase (EC 1.5.1.2). Genes: proC (D7294_10265, A0A3A9Z375)
  L-proline + NAD(+) = (S)-1-pyrroline-5-carboxylate + NADH + 2 H(+) [RHEA:14105]
  L-proline + NADP(+) = (S)-1-pyrroline-5-carboxylate + NADPH + 2 H(+) [RHEA:14109]

Not placed at a step:
Other members. Genes: rocD (D7294_09275, A0A3A9Z997)

Pathway: L-proline biosynthesis (amino-acid biosynthesis) in Streptomyces hoynatensis.
